# Galactose metabolism - Pseudomonas juntendi
KEGG pathway pju00052
Organism: Pseudomonas juntendi (Prokaryotes > Bacteria > other Gammaproteobacteria > Pseudomonas)
Derived from the reference map by orthology, which does not show that the pathway is active here.
Class: Metabolism > Carbohydrate metabolism

Galactonate degradation, De Ley-Doudoroff pathway, galactonate => glycerate-3P (module M00552, complete in this genome):
Step 1: D-Galactonate => 2-Dehydro-3-deoxy-D-galactonate. D-Galactonate <=> 2-Dehydro-3-deoxy-D-galactonate + H2O (R03033, EC 4.2.1.6). Catalysed by galactonate dehydratase: dgoD (L1P09_19225).
Step 2: 2-Dehydro-3-deoxy-D-galactonate => 2-Dehydro-3-deoxy-6-phospho-D-galactonate. ATP + 2-Dehydro-3-deoxy-D-galactonate <=> ADP + 2-Dehydro-3-deoxy-6-phospho-D-galactonate (R03387, EC 2.7.1.58). Catalysed by 2-dehydro-3-deoxygalactonokinase: L1P09_19235.
Step 3: 2-Dehydro-3-deoxy-6-phospho-D-galactonate => D-Glyceraldehyde 3-phosphate. 2-Dehydro-3-deoxy-6-phospho-D-galactonate <=> Pyruvate + D-Glyceraldehyde 3-phosphate (R01064, EC 4.1.2.21). Catalysed by 2-dehydro-3-deoxyphosphogalactonate aldolase: L1P09_19230.
Step 4: D-Glyceraldehyde 3-phosphate => 3-Phospho-D-glyceroyl phosphate. D-Glyceraldehyde 3-phosphate + Orthophosphate + NAD+ <=> 3-Phospho-D-glyceroyl phosphate + NADH + H+ (R01061, EC 1.2.1.12). Catalysed by glyceraldehyde 3-phosphate dehydrogenase (phosphorylating): gap (L1P09_04645), L1P09_07945.
Step 5: 3-Phospho-D-glyceroyl phosphate => 3-Phospho-D-glycerate. ATP + 3-Phospho-D-glycerate <=> ADP + 3-Phospho-D-glyceroyl phosphate (R01512, EC 2.7.2.3). Catalysed by phosphoglycerate kinase: L1P09_22980.

Galactose degradation, Leloir pathway, galactose => alpha-D-glucose-1P (module M00632, partly present):
Step 1: D-Galactose <=> alpha-D-Galactose (R10619, EC 5.1.3.3). Catalysed by aldose 1-epimerase: L1P09_19280.
Step 2: alpha-D-Galactose => alpha-D-Galactose 1-phosphate. Reaction R01092. No gene is listed for this step.
Step 3: alpha-D-Galactose 1-phosphate + UDP-glucose <=> UDP-alpha-D-galactose + D-Glucose 1-phosphate. Reaction R00955. No gene is listed for this step.
Step 4: UDP-alpha-D-galactose <=> UDP-glucose. UDP-glucose <=> UDP-alpha-D-galactose (R00291, EC 5.1.3.2). Catalysed by UDP-glucose 4-epimerase: L1P09_02415, L1P09_06200, galE (L1P09_13415).

Further reactions:
alpha-D-Glucose <=> alpha-D-Glucose 6-phosphate. ATP + alpha-D-Glucose <=> ADP + alpha-D-Glucose 6-phosphate (R01786, EC 2.7.1.2). Catalysed by glucokinase: L1P09_04655.
D-Glucose 1-phosphate <=> UDP-glucose. UTP + D-Glucose 1-phosphate <=> Diphosphate + UDP-glucose (R00289, EC 2.7.7.9). Catalysed by UTP--glucose-1-phosphate uridylyltransferase: galU (L1P09_15125).
D-Glucose 1-phosphate <=> alpha-D-Glucose 6-phosphate (R00959, EC 5.4.2.2). Catalysed by phosphoglucomutase: pgm (L1P09_14490); phosphomannomutase / phosphoglucomutase: L1P09_06165, L1P09_24680.

Modules complete in this genome:
Galactonate degradation, De Ley-Doudoroff pathway, galactonate => glycerate-3P (M00552)
